# RNA biosynthesis > RNA polymerase II-dependent transcription > transcription co-activation > MEDIATOR complex > regulatory kinase module > component CDK8

Organism: Hordeum vulgare
Source: MapMan bin assignment (PLAZA 5.0)

Genes assigned to this bin (1):
- Horvu_MOREX_1H01G325100

Identifier: 15.3.4.4.4.3
Parent bin: RNA biosynthesis > RNA polymerase II-dependent transcription > transcription co-activation > MEDIATOR complex > regulatory kinase module
